Amino Acid Metabolism in Sporolactobacillus nakayamae ATCC 700379
Subsystem of EMBL GEMs Sporolactobacillus nakayamae ATCC 700379, a genome-scale metabolic model of Sporolactobacillus nakayamae ATCC 700379. It holds 5 reactions and 5 genes.
The model file names no subsystems; reactions are grouped by the subsystem or pathway that their identifiers have in BiGG, VMH, KEGG or MetaCyc, so a group may be only a fragment of its pathway.

1. L-alanine dehydrogenase, EC 1.4.1.1
   L-Alanine + H2O + NAD+ => H+ + NADH + Ammonium + Pyruvate  (cytosol)
   Genes: WP_093669267.1

2. Carboxyspermidine dehydrogenase, EC 1.5.1.43
   L-Aspartate 4-semialdehyde + H+ + NADPH + Putrescine => H2O + NADP+ + Carboxyspermidine  (cytosol)
   Genes: WP_093672710.1

3. Carboxynorspermidine decarboxylase, EC 4.1.1.96
   H+ + Carboxyspermidine => CO2 + Spermidine  (cytosol)
   Genes: WP_093672712.1

4. Pyridoxal-5-phosphate synthase
   Glyceraldehyde 3-phosphate + L-Glutamine + Alpha-D-Ribose 5-phosphate => L-Glutamate + H+ + 3 H2O + Phosphate + Pyridoxal 5'-phosphate  (cytosol)

5. Ornithine transacetylase, EC 2.3.1.35
   N2-Acetyl-L-ornithine + L-Glutamate <=> N-Acetyl-L-glutamate + Ornithine  (cytosol)
   Genes: WP_093670652.1 or WP_093672732.1

Genes: WP_093669267.1, WP_093672712.1, WP_093672710.1, WP_093670652.1, WP_093672732.1